Roseitalea-porphyridii (paromita98/RECONSTRUCTION-OF-GENOME-SCALE-METABOLIC-MODEL): glucosinolate biosynthesis from tryptophan
Organism: Roseitalea porphyridii
7 reactions and 2 genes.

1. L-Cysteine hydrogen-sulfide-lyase (deaminating; pyruvate-forming), EC 4.4.1.13, 4.4.1.6, 4.4.1.8
   H2O + L-Cysteine -> H+ + Pyruvate + NH3 + H2S  (cytosol)
   Genes: NZ_CP036532_1_393568_394593

2. L-Cystine L-Cysteine-lyase (deaminating), EC 4.4.1.13, 4.4.1.6, 4.4.1.8
   H2O + L-Cystine <-> Pyruvate + NH3 + Thiocysteine  (cytosol)
   Genes: NZ_CP036532_1_393568_394593

3. Cystathionine L-homocysteine-lyase (deaminating), EC 4.4.1.13, 4.4.1.6, 4.4.1.8
   H2O + Cystathionine -> Pyruvate + NH3 + Homocysteine  (cytosol)
   Genes: NZ_CP036532_1_2089901_2091067

4. Selenocystathionine L-homocysteine-lyase (deaminating), EC 4.4.1.13, 4.4.1.6, 4.4.1.8
   H2O + Selenocystathionine -> Pyruvate + NH3 + Selenohomocysteine  (cytosol)
   Genes: NZ_CP036532_1_2089901_2091067

5. S-Alkyl-L-cysteine alkylthiol-lyase (deaminating), EC 4.4.1.13, 4.4.1.6, 4.4.1.8
   H2O + H+ + S-Alkyl-L-cysteine -> Pyruvate + NH3 + Alkyl thiol  (cytosol)
   Genes: NZ_CP036532_1_2089901_2091067

6. RS-CH2-CH(NH3+)COO- thiol-lyase (deaminating), EC 4.4.1.13, 4.4.1.6, 4.4.1.8
   H2O + H+ + S-Aryl-L-cysteine -> Pyruvate + NH3 + RSH  (cytosol)
   Genes: NZ_CP036532_1_2089901_2091067

7. L-cystathionine L-homocysteine-lyase (deaminating; pyruvate-forming), EC 4.4.1.13, 4.4.1.6, 4.4.1.8
   H2O + (2R)-2-azaniumyl-4-{[(2R)-2-azaniumyl-2-carboxylatoethyl]sulfanyl}butanoate -> Pyruvate + NH3 + Homocysteine  (cytosol)
   Genes: NZ_CP036532_1_2089901_2091067

Genes: NZ_CP036532_1_393568_394593, NZ_CP036532_1_2089901_2091067